A KEGG organism pathway
Organism: Kangiella profundi (Prokaryotes > Bacteria > other Gammaproteobacteria > Kangiella)
The steps and any description are KEGG's general ones. This genome's genes are matched to them by orthology.

Reactions
Acetyl phosphate <=> Acetate. ATP + Acetate <=> ADP + Acetyl phosphate (R00315, EC 2.7.2.1). Catalysed by acetate kinase: CW740_06085.
L-Glutamate => 2-Oxoglutarate. L-Glutamate + NAD+ + H2O <=> 2-Oxoglutarate + Ammonia + NADH + H+ (R00243, EC 1.4.1.2). Catalysed by glutamate dehydrogenase: CW740_09330.
Taurine => 5-L-Glutamyl-taurine. (5-L-Glutamyl)-peptide + Taurine <=> Peptide + 5-L-Glutamyl-taurine (R01687, EC 2.3.2.2). Catalysed by gamma-glutamyltranspeptidase / glutathione hydrolase: ggt (CW740_07440), ggt (CW740_04385).
L-Alanine <=> Pyruvate. L-Alanine + NAD+ + H2O <=> Pyruvate + Ammonia + NADH + H+ (R00396, EC 1.4.1.1). Catalysed by alanine dehydrogenase: ald (CW740_05335).

Name of this pathway: Taurine and hypotaurine metabolism - Kangiella profundi
KEGG pathway kpd00430
Class: Metabolism > Metabolism of other amino acids
